Protoporphyrin-IX biosynthesis in Plasmodium yoelii 17X

Class: Porphyrin-containing compound metabolism. Proteins placed by automatic annotation (unreviewed entries).

Sub-pathway: 5-aminolevulinate from glycine
Step 1 of 1: 5-aminolevulinate synthase (EC 2.3.1.37). Genes: YYC_01762 (V7PQX4)
  succinyl-CoA + glycine + H(+) = 5-aminolevulinate + CO2 + CoA [RHEA:12921]

Sub-pathway: coproporphyrinogen-III from 5-aminolevulinate
Step 3 of 4: uroporphyrinogen-III synthase (EC 4.2.1.75). Genes: YYC_01777 (V7PTT6)
  hydroxymethylbilane = uroporphyrinogen III + H2O [RHEA:18965]

Not placed at a step:
Other members. Genes: YYC_04375 (V7PD42), YYC_00143 (V7PUT7)
